One subsystem of AGORA2 Corynebacterium tuscaniense DNF00037, a genome-scale metabolic model of Corynebacterium tuscaniense DNF00037, version 2.01: 5 reactions and 7 genes.

- D-Glutamate <-> L-glutamate in the cytosol. glutamate racemase (EC 5.1.1.3), encoded by HMPREF2129_RS08150.
- 4-Aminobutanoate + 2-Oxoglutarate <-> L-glutamate + Succinic semialdehyde in the cytosol. 4-aminobutyrate transaminase (EC 2.6.1.19), encoded by HMPREF2129_RS06720 or HMPREF2129_RS04595.
- ATP + L-glutamate + Ammonium -> ADP + L-glutamine + H+ + phosphate in the cytosol. Glutamine Synthetase (EC 6.3.1.2), encoded by HMPREF2129_RS01265 or HMPREF2129_RS09105.
- L-glutamine + H2O -> L-glutamate + Ammonium in the cytosol. glutaminase (EC 1.4.1.13, 1.4.7.1, 3.5.1.2, 3.5.1.38, 4.3.3.6, 6.3.4.2, 6.3.5.2, 6.3.5.4, 6.3.5.5), encoded by HMPREF2129_RS04495.
- L-glutamate + H2O + NADP+ <-> 2-Oxoglutarate + H+ + NADPH + Ammonium in the cytosol. glutamate dehydrogenase (NADP) (EC 1.4.1.4), encoded by HMPREF2129_RS00705.

Subsystem: Glutamate metabolism